ammonia assimilation cycle I

Organism: Humulus lupulus
Source: HopCyc enzyme list, placed on PMN pathways by enzyme name (computationally predicted pathway/genome database)

Reaction steps:
[L-glutamine biosynthesis I]
1. ammonium + L-glutamate + ATP => H+ + L-glutamine + ADP + phosphate (EC 6.3.1.2; GLUTAMINESYN-RXN)
   enzyme: glutamine synthetase, encoded by 001174F.G10, 000407F.G30, 000118F.G21, 005561F.G1, 000407F.G31, 000217F.G56, 000143F.G46, 000217F.G57
[L-glutamate biosynthesis IV]
2. L-glutamine + 2-oxoglutarate + NADH + H+ => 2 L-glutamate + NAD+ (EC 1.4.1.14; GLUTAMATE-SYNTHASE-NADH-RXN)
   enzyme: glutamate synthase, encoded by 001545F.G21, 000424F.G24, 000424F.G22, 000424F.G21, 000424F.G23, 001545F.G20

Genes (14): 001174F.G10, 000407F.G30, 000118F.G21, 005561F.G1, 000407F.G31, 000217F.G56, 000143F.G46, 000217F.G57, 001545F.G21, 000424F.G24, 000424F.G22, 000424F.G21, 000424F.G23, 001545F.G20

Identifier: PWY-6963
Synonyms: GS/GOGAT pathway
Pathway class: Ammonia Assimilation
Part of: superpathway of ammonia assimilation (plants)
Sub-pathways: L-glutamine biosynthesis I; L-glutamate biosynthesis IV
Evidence in the reference record: computational

Summary (from the reference record of this pathway):
The primary nitrogen assimilation routes in photosynthetic eukaryotes and prokaryotes are nitrogen fixation, nitrate assimilation, and ammonia assimilation. Ammonia is liberated by photorespiration, protein and amino acid metabolism, and the breakdown of nitrogen transport compounds. The rate of ammonia generation during photorespiration is about 10 times the rate of nitrate assimilation. The ammonia released from photorespiration is immediately re-assimilated via the ammonia assimilation cycle. The net result of this cycle is the conversion of one molecule of ammonia to one molecule of glutamate at the expense of one ATP molecule. The pathway includes two steps catalyzed by glutamine synthetase (GS) and glutamate synthase (also known as glutamine oxoglutarate aminotansferase or GOGAT), and thus is often referred to as the GS/GOGAT pathway. Two types of GOGAT are known in photosynthetic organisms - NADH-dependent, and ferredoxin-dependent. NADH-GOGAT is found in the nucleus of vascular plants, fungi, and diatoms. The ferredoxin-dependent enzyme is only found in Cyanobacteria and photosynthetic eukaryotes (see ammonia assimilation cycle II). An NADPH-dependent version of GOGAT is found in non-photosynthetic bacteria and archaea (see ammonia assimilation cycle III).
